# Propanoate metabolism - Pseudomonas tolaasii
KEGG pathway ptol00640
Organism: Pseudomonas tolaasii (Prokaryotes > Bacteria > other Gammaproteobacteria > Pseudomonas)
Derived from the reference map by orthology, which does not show that the pathway is active here.
Only part of this genome's gene assignments is listed here.
Class: Metabolism > Carbohydrate metabolism

Methylcitrate cycle (module M00982, complete in this genome):
1. Oxaloacetate + Propanoyl-CoA <=> 2-Methylcitrate. 2-Methylcitrate + CoA <=> Propanoyl-CoA + Oxaloacetate + H2O (R00931, EC 2.3.3.5). Catalysed by 2-methylcitrate synthase: prpC (I7845_21580).
2. 2-Methylcitrate => 2-Methyl-trans-aconitate. 2-Methylcitrate <=> 2-Methyl-trans-aconitate + H2O (R11263, EC 4.2.1.117). Catalysed by 2-methylcitrate dehydratase (2-methyl-trans-aconitate forming): acnD (I7845_21575).
3. 2-Methyl-trans-aconitate <=> (Z)-But-2-ene-1,2,3-tricarboxylate (R11264, EC 5.3.3.-). Catalysed by 2-methylaconitate isomerase: prpF (I7845_21570).
Alternative to steps 2-3: 2-Methylcitrate => (Z)-But-2-ene-1,2,3-tricarboxylate. 2-Methylcitrate <=> (Z)-But-2-ene-1,2,3-tricarboxylate + H2O (R04424, EC 4.2.1.79). Catalysed by 2-methylcitrate dehydratase: prpD (I7845_21565).
4. (Z)-But-2-ene-1,2,3-tricarboxylate <=> (2S,3R)-3-Hydroxybutane-1,2,3-tricarboxylate. (2S,3R)-3-Hydroxybutane-1,2,3-tricarboxylate <=> (Z)-But-2-ene-1,2,3-tricarboxylate + H2O (R04425, EC 4.2.1.99). Catalysed by aconitate hydratase 2 / 2-methylisocitrate dehydratase: acnB (I7845_12885); aconitate hydratase A / 2-methylisocitrate dehydratase: acnA (I7845_07615), acnA (I7845_11655).
5. (2S,3R)-3-Hydroxybutane-1,2,3-tricarboxylate <=> Succinate. (2S,3R)-3-Hydroxybutane-1,2,3-tricarboxylate <=> Pyruvate + Succinate (R00409, EC 4.1.3.30). Catalysed by isocitrate/methylisocitrate lyase: aceA (I7845_17650); methylisocitrate lyase: prpB (I7845_21585).
6. Succinate => Fumarate. Quinone + Succinate <=> Hydroquinone + Fumarate (R02164, EC 1.3.5.1). Catalysed by succinate dehydrogenase flavoprotein subunit: I7845_08865; succinate dehydrogenase iron-sulfur subunit: I7845_08870; succinate dehydrogenase cytochrome b subunit: sdhC (I7845_08855); succinate dehydrogenase membrane anchor subunit: sdhD (I7845_08860).
7. Fumarate => (S)-Malate. (S)-Malate <=> Fumarate + H2O (R01082, EC 4.2.1.2). Catalysed by fumarate hydratase, class I: I7845_23280; fumarate hydratase, class II: I7845_04510, I7845_16585, I7845_19940.
8. (S)-Malate => Oxaloacetate. (S)-Malate + Quinone <=> Oxaloacetate + Hydroquinone (R00361, EC 1.1.5.4). Catalysed by malate dehydrogenase (quinone): mqo (I7845_04660), mqo (I7845_07900).

Further reactions:
Propanoyl-CoA <=> Propenoyl-CoA. Electron-transferring flavoprotein + Propanoyl-CoA <=> Reduced electron-transferring flavoprotein + Propenoyl-CoA (R04432, EC 1.3.8.1). Catalysed by butyryl-CoA dehydrogenase: I7845_14205.
Propenoyl-CoA <=> 3-Hydroxypropionyl-CoA. 3-Hydroxypropionyl-CoA <=> Propenoyl-CoA + H2O (R03045, EC 4.2.1.17). Catalysed by enoyl-CoA hydratase: I7845_14200; 3-hydroxyacyl-CoA dehydrogenase / enoyl-CoA hydratase / 3-hydroxybutyryl-CoA epimerase: I7845_21720; 3-hydroxyacyl-CoA dehydrogenase / enoyl-CoA hydratase / 3-hydroxybutyryl-CoA epimerase / enoyl-CoA isomerase: fadB (I7845_07670).
Propanoyl-CoA <=> Propionyladenylate. Propionyladenylate + CoA <=> AMP + Propanoyl-CoA (R00926, EC 6.2.1.1). Catalysed by acetyl-CoA synthetase: I7845_14220, acs (I7845_22255), acs (I7845_24730).
Propionyladenylate <=> Propanoate. ATP + Propanoate <=> Diphosphate + Propionyladenylate (R01354, EC 6.2.1.1). Catalysed by acetyl-CoA synthetase: I7845_14220, acs.
Propanoate <=> Propanoyl-CoA. ATP + Propanoate + CoA <=> ADP + Orthophosphate + Propanoyl-CoA (R00920, EC 6.2.1.13). Catalysed by acetate---CoA ligase (ADP-forming): I7845_10655.
Propanoyl phosphate <=> Propanoyl-CoA. Propanoyl-CoA + Orthophosphate <=> Propanoyl phosphate + CoA (R00921, EC 2.3.1.8). Catalysed by phosphate acetyltransferase: pta (I7845_03925).
Thiamin diphosphate + 2-Oxobutanoate => 2-(alpha-Hydroxypropyl)thiamine diphosphate. 2-Oxobutanoate + Thiamin diphosphate <=> 2-(alpha-Hydroxypropyl)thiamine diphosphate + CO2 (R10996, EC 1.2.4.4). Catalysed by 2-oxoisovalerate dehydrogenase E1 component subunit alpha: I7845_18690.
2-(alpha-Hydroxypropyl)thiamine diphosphate + Enzyme N6-(lipoyl)lysine <=> Enzyme N6-(S-propyldihydrolipoyl)lysine + Thiamin diphosphate (R10997, EC 1.2.4.4). Catalysed by 2-oxoisovalerate dehydrogenase E1 component subunit alpha: I7845_18690.
Enzyme N6-(S-propyldihydrolipoyl)lysine => Enzyme N6-(dihydrolipoyl)lysine + Propanoyl-CoA. Propanoyl-CoA + Enzyme N6-(dihydrolipoyl)lysine <=> CoA + Enzyme N6-(S-propyldihydrolipoyl)lysine (R10998, EC 2.3.1.168). Catalysed by 2-oxoisovalerate dehydrogenase E2 component (dihydrolipoyl transacylase): I7845_18700.
Enzyme N6-(dihydrolipoyl)lysine => Enzyme N6-(lipoyl)lysine. Enzyme N6-(dihydrolipoyl)lysine + NAD+ <=> Enzyme N6-(lipoyl)lysine + NADH + H+ (R07618, EC 1.8.1.4). Catalysed by dihydrolipoyl dehydrogenase: lpdA (I7845_08885), lpdA (I7845_18705).
beta-Alanine <=> 3-Oxopropanoate. beta-Alanine + 2-Oxoglutarate <=> 3-Oxopropanoate + L-Glutamate (R00908, EC 2.6.1.19). Catalysed by 4-aminobutyrate aminotransferase / (S)-3-amino-2-methylpropionate transaminase / 5-aminovalerate transaminase: I7845_05595.
Acetyl-CoA => Malonyl-CoA. ATP + Acetyl-CoA + HCO3- <=> ADP + Orthophosphate + Malonyl-CoA (R00742, EC 6.4.1.2). Catalysed by acetyl-CoA carboxylase, biotin carboxylase subunit: accC (I7845_03160), accC (I7845_10880); acetyl-CoA carboxylase carboxyl transferase subunit alpha: I7845_06395; acetyl-CoA carboxylase carboxyl transferase subunit beta: I7845_19205; acetyl-CoA carboxylase biotin carboxyl carrier protein: I7845_03165, I7845_10875.
(S)-Methylmalonyl-CoA => Propanoyl-CoA. (S)-Methylmalonyl-CoA <=> Propanoyl-CoA + CO2 (R00923, EC 4.1.1.-). Catalysed by methylmalonyl-CoA decarboxylase: scpB (I7845_16370).
Succinate <=> Succinyl-CoA. ATP + Succinate + CoA <=> ADP + Orthophosphate + Succinyl-CoA (R00405, EC 6.2.1.5). Catalysed by succinyl-CoA synthetase alpha subunit: sucD (I7845_08895); succinyl-CoA synthetase beta subunit: sucC (I7845_08890).

Modules complete in this genome:
Methylcitrate cycle (M00982)
